4 hydroxyphenylacetate catabolism in Robbsia andropogonis ICMP2807
Subsystem of EMBL GEMs Robbsia andropogonis ICMP2807, a genome-scale metabolic model of Robbsia andropogonis ICMP2807. It holds 6 reactions and 5 genes.
The model file names no subsystems; reactions are grouped by the subsystem or pathway that their identifiers have in BiGG, VMH, KEGG or MetaCyc, so a group may be only a fragment of its pathway.

1. 5 carboxymethyl 2 hydroxymuconate delta isomerase (CMHMI), EC 5.3.3.10
   5-Carboxymethyl-2-hydroxymuconate -> 5-Carboxy-2-oxohept-3-enedioate  (cytosol)

2. 5 carboxy 2 oxohept 3 enedioate decarboxylation (OPTCCL)
   H+ + 5-Carboxy-2-oxohept-3-enedioate -> CO2 + 2-Hydroxyhepta-2-4-dienedioate  (cytosol)
   Genes: HWX86_RS12645 [WP_024904789_1] or HWX86_RS26460 [WP_046154596_1]

3. 2hh24dd hydratase (2HH24DDH)
   H2O + 2-Hydroxyhepta-2-4-dienedioate -> 4-Hydroxy-2-ketopimelate  (cytosol)

4. 4h2kpi Lyase (4H2KPILY), EC 4.1.2.52
   4-Hydroxy-2-ketopimelate -> Pyruvate + Succinic semialdehyde  (cytosol)
   Genes: HWX86_RS25805 [WP_024905510_1]

5. 4 hydroxyphenylacetate 3 monooxygenase nadh (HPA3MO), EC 1.14.14.9
   H+ + Nicotinamide adenine dinucleotide - reduced + O2 + 4-Hydroxyphenylacetate -> H2O + Nicotinamide adenine dinucleotide + 3-4-Dihydroxyphenylacetate  (cytosol)
   Genes: HWX86_RS03690 [WP_024902264_1]

6. 3 4 dihydroxyphenylacetate 2 3 dioxygenase (DHPDO), EC 1.13.11.15
   O2 + 3-4-Dihydroxyphenylacetate -> H+ + 2-Hydroxy-5-carboxymethylmuconate-Semialdehyde  (cytosol)
   Genes: WP_046152878.1

Genes: HWX86_RS25805, WP_046152878.1, HWX86_RS03690, HWX86_RS12645, HWX86_RS26460